AGORA2 Cellulosilyticum lentocellum DSM 5427: Thiamine metabolism
Organism: Cellulosilyticum lentocellum DSM 5427
7 reactions and 11 genes.

- 5-amino-1-(5-phospho-D-ribosyl)imidazole + Water -> 4-Amino-5-hydroxymethyl-2-methylpyrimidine + glycolaldehyde + 0.5 O2 + hydrogenphosphate in the cytosol. 4-amino-5-hydroxymethyl-2-methylpyrimidine synthetase, encoded by g.2732.peg.2108.
- 4-Amino-5-hydroxymethyl-2-methylpyrimidine + ATP -> 4-Amino-2-methyl-5-phosphomethylpyrimidine + ADP + proton in the cytosol. hydroxymethylpyrimidine kinase (ATP) (EC 2.7.1.49), encoded by g.2732.peg.1415.
- 4-Amino-2-methyl-5-phosphomethylpyrimidine + ATP -> 2-Methyl-4-amino-5-hydroxymethylpyrimidine diphosphate + ADP in the cytosol. phosphomethylpyrimidine kinase (EC 2.7.4.7), encoded by g.2732.peg.1415.
- 2-Methyl-4-amino-5-hydroxymethylpyrimidine diphosphate + 4-Methyl-5-(2-phosphoethyl)-thiazole + proton -> Diphosphate + Thiamin monophosphate in the cytosol. thiamine-phosphate diphosphorylase (EC 2.5.1.3), encoded by g.2732.peg.1402 or g.2732.peg.141.
- 4-Methyl-5-(2-hydroxyethyl)-thiazole + ATP -> 4-Methyl-5-(2-phosphoethyl)-thiazole + ADP + proton in the cytosol. hydroxyethylthiazole kinase (EC 2.7.1.50), encoded by g.2732.peg.448 or g.2732.peg.1267.
- ATP + L-cysteine + 1-deoxy-D-xylulose 5-phosphate + L-tyrosine -> 4-Hydroxy-benzyl alcohol + 4-Methyl-5-(2-phosphoethyl)-thiazole + L-alanine + AMP + Carbon dioxide + Water + proton + Diphosphate in the cytosol. thiazole phosphate synthesis, encoded by unknown genes and (g.2732.peg.1090 or g.2732.peg.564 or g.2732.peg.1040 or g.2732.peg.2892) and unknown gene.
- ATP + Thiamin -> AMP + proton + Thiamine diphosphate in the cytosol. Thiamin Pyrophosphokinase (Ec 2.7.6.2), encoded by g.2732.peg.3855.